Arginine and proline metabolism - Aureimonas altamirensis
KEGG pathway aalm00330
Organism: Aureimonas altamirensis (Prokaryotes > Bacteria > Alphaproteobacteria > Aureimonas)
The steps and any description are KEGG's general ones. This genome's genes are matched to them by orthology.
Only part of this genome's gene assignments is listed here.
Class: Metabolism > Amino acid metabolism

## Proline biosynthesis, glutamate => proline (module M00015, complete in this genome)
Step 1: L-Glutamate => L-Glutamyl 5-phosphate. ATP + L-Glutamate <=> ADP + L-Glutamyl 5-phosphate (R00239, EC 2.7.2.11). Catalysed by glutamate 5-kinase: proB (LUX29_05540).
Step 2: L-Glutamyl 5-phosphate => L-Glutamate 5-semialdehyde. Reaction R03313.
Step 3: L-Glutamate 5-semialdehyde <=> (S)-1-Pyrroline-5-carboxylate. L-Glutamate 5-semialdehyde <=> (S)-1-Pyrroline-5-carboxylate + H2O (R03314). Non-enzymatic.
Step 4: (S)-1-Pyrroline-5-carboxylate <=> L-Proline. L-Proline + NADP+ <=> (S)-1-Pyrroline-5-carboxylate + NADPH + H+ (R01251, EC 1.5.1.2). Catalysed by pyrroline-5-carboxylate reductase: proC (LUX29_07005).

## Further reactions
* Agmatine => Putrescine. Agmatine + H2O <=> Putrescine + Urea (R01157, EC 3.5.3.11). Catalysed by agmatinase: LUX29_00490.
* gamma-L-Glutamylputrescine => gamma-Glutamyl-gamma-aminobutyraldehyde. gamma-L-Glutamylputrescine + H2O + Oxygen <=> gamma-Glutamyl-gamma-aminobutyraldehyde + Ammonia + Hydrogen peroxide (R07415, EC 1.4.3.-). Catalysed by gamma-glutamylputrescine oxidase: LUX29_07175.
* (S)-1-Pyrroline-5-carboxylate <=> L-Proline. L-Proline + NAD+ <=> (S)-1-Pyrroline-5-carboxylate + NADH + H+ (R01248, EC 1.5.1.2). Catalysed by pyrroline-5-carboxylate reductase: proC.
* L-Ornithine => Putrescine. L-Ornithine <=> Putrescine + CO2 (R00670, EC 4.1.1.17). Catalysed by ornithine decarboxylase: odc2 (LUX29_08180), LUX29_10470.
* Creatinine <=> Creatine. Creatinine + H2O <=> Creatine (R01884, EC 3.5.2.10). Catalysed by creatinine amidohydrolase: LUX29_20980.
* N-Methylhydantoin <=> N-Carbamoylsarcosine. ATP + N-Methylhydantoin + 2 H2O <=> ADP + Orthophosphate + N-Carbamoylsarcosine (R03187, EC 3.5.2.14). Catalysed by N-methylhydantoinase A: LUX29_10030.
* L-1-Pyrroline-3-hydroxy-5-carboxylate => Hydroxyproline. Hydroxyproline + NAD+ <=> L-1-Pyrroline-3-hydroxy-5-carboxylate + NADH + H+ (R03291, EC 1.5.1.2). Catalysed by pyrroline-5-carboxylate reductase: proC.
* L-1-Pyrroline-3-hydroxy-5-carboxylate => Hydroxyproline. Hydroxyproline + NADP+ <=> L-1-Pyrroline-3-hydroxy-5-carboxylate + NADPH + H+ (R03293, EC 1.5.1.2). Catalysed by pyrroline-5-carboxylate reductase: proC.
* L-erythro-4-Hydroxyglutamate => (4R)-4-Hydroxy-2-oxoglutarate. L-erythro-4-Hydroxyglutamate + 2-Oxoglutarate <=> (4R)-4-Hydroxy-2-oxoglutarate + L-Glutamate (R05052, EC 2.6.1.1). Catalysed by aspartate aminotransferase: LUX29_07130.
* L-erythro-4-Hydroxyglutamate => (4R)-4-Hydroxy-2-oxoglutarate. D-Aspartate + (4R)-4-Hydroxy-2-oxoglutarate <=> Oxaloacetate + L-erythro-4-Hydroxyglutamate (R05053, EC 2.6.1.21). Catalysed by D-alanine transaminase: LUX29_17465.
* Peptide => L-Proline. Peptide + H2O <=> L-Proline + Peptide (R00135, EC 3.4.11.5). Catalysed by proline iminopeptidase: pip (LUX29_17500).

## Modules complete in this genome
* Proline biosynthesis, glutamate => proline (M00015)
